Organism: Oryza sativa Japonica Group
Source: PlantRegMap (part 1 of 7)

Genes with the motif in their promoter (10672):
ASA2, CFL1, ChrSy.fgenesh.gene.13, ChrSy.fgenesh.gene.23, ChrSy.fgenesh.gene.27, ChrSy.fgenesh.gene.30, ChrSy.fgenesh.gene.38, ChrSy.fgenesh.gene.45, ChrSy.fgenesh.gene.46, ChrSy.fgenesh.gene.48, ChrSy.fgenesh.gene.49, ChrSy.fgenesh.gene.5, ChrSy.fgenesh.gene.66, ChrSy.fgenesh.gene.70, ChrSy.fgenesh.gene.71, ChrSy.fgenesh.gene.74, ChrUn.fgenesh.gene.19, ChrUn.fgenesh.gene.20, ChrUn.fgenesh.gene.25, ChrUn.fgenesh.gene.52, ChrUn.fgenesh.gene.54, ChrUn.fgenesh.gene.63, ChrUn.fgenesh.gene.65, ChrUn.fgenesh.gene.68, ChrUn.fgenesh.gene.69,
ChrUn.fgenesh.gene.73, ChrUn.fgenesh.gene.74, ChrUn.fgenesh.gene.79, ChrUn.fgenesh.gene.80, ChrUn.fgenesh.gene.81, ChrUn.fgenesh.gene.83, ChrUn.fgenesh.gene.85, ChrUn.fgenesh.gene.88, ChrUn.fgenesh.gene.91, ChrUn.fgenesh.gene.96, CWZF7, EIF4A3A, FBA1, FEN1A, IRX14, LOC_Os01g01010, LOC_Os01g01060, LOC_Os01g01115, LOC_Os01g01130, LOC_Os01g01230, LOC_Os01g01302, LOC_Os01g01340, LOC_Os01g01420, LOC_Os01g01510, LOC_Os01g01580,
LOC_Os01g01620, LOC_Os01g01810, LOC_Os01g01860, LOC_Os01g01930, LOC_Os01g02139, LOC_Os01g02180, LOC_Os01g02210, LOC_Os01g02310, LOC_Os01g02470, LOC_Os01g02480, LOC_Os01g02580, LOC_Os01g02720, LOC_Os01g02860, LOC_Os01g02940, LOC_Os01g02970, LOC_Os01g02980, LOC_Os01g03020, LOC_Os01g03030, LOC_Os01g03070, LOC_Os01g03250, LOC_Os01g03270, LOC_Os01g03280, LOC_Os01g03380, LOC_Os01g03464, LOC_Os01g03650,
LOC_Os01g03660, LOC_Os01g03770, LOC_Os01g03820, LOC_Os01g03900, LOC_Os01g03940, LOC_Os01g03970, LOC_Os01g03989, LOC_Os01g04090, LOC_Os01g04110, LOC_Os01g04130, LOC_Os01g04600, LOC_Os01g04670, LOC_Os01g04680, LOC_Os01g04720, LOC_Os01g04730, LOC_Os01g04780, LOC_Os01g04790, LOC_Os01g04840, LOC_Os01g04860, LOC_Os01g04900, LOC_Os01g04910, LOC_Os01g05000, LOC_Os01g05020, LOC_Os01g05030, LOC_Os01g05060,
LOC_Os01g05250, LOC_Os01g05289, LOC_Os01g05350, LOC_Os01g05390, LOC_Os01g05440, LOC_Os01g05450, LOC_Os01g05460, LOC_Os01g05470, LOC_Os01g05510, LOC_Os01g05550, LOC_Os01g05560, LOC_Os01g05680, LOC_Os01g05800, LOC_Os01g05850, LOC_Os01g05860, LOC_Os01g06000, LOC_Os01g06110, LOC_Os01g06140, LOC_Os01g06150, LOC_Os01g06290, LOC_Os01g06330, LOC_Os01g06350, LOC_Os01g06360, LOC_Os01g06370, LOC_Os01g06380,
LOC_Os01g06454, LOC_Os01g06460, LOC_Os01g06510, LOC_Os01g06540, LOC_Os01g06610, LOC_Os01g06630, LOC_Os01g06650, LOC_Os01g06750, LOC_Os01g06940, LOC_Os01g06970, LOC_Os01g06980, LOC_Os01g06990, LOC_Os01g07000, LOC_Os01g07010, LOC_Os01g07020, LOC_Os01g07050, LOC_Os01g07060, LOC_Os01g07080, LOC_Os01g07090, LOC_Os01g07100, LOC_Os01g07110, LOC_Os01g07120, LOC_Os01g07160, LOC_Os01g07170, LOC_Os01g07340,
LOC_Os01g07382, LOC_Os01g07430, LOC_Os01g07490, LOC_Os01g07500, LOC_Os01g07610, LOC_Os01g07640, LOC_Os01g07670, LOC_Os01g07680, LOC_Os01g07870, LOC_Os01g07880, LOC_Os01g08020, LOC_Os01g08150, LOC_Os01g08160, LOC_Os01g08180, LOC_Os01g08320, LOC_Os01g08360, LOC_Os01g08430, LOC_Os01g08440, LOC_Os01g08550, LOC_Os01g08560, LOC_Os01g08580, LOC_Os01g08600, LOC_Os01g08610, LOC_Os01g08620, LOC_Os01g08630,
LOC_Os01g08640, LOC_Os01g08670, LOC_Os01g08680, LOC_Os01g08700, LOC_Os01g08760, LOC_Os01g08790, LOC_Os01g08814, LOC_Os01g08820, LOC_Os01g08830, LOC_Os01g08850, LOC_Os01g08880, LOC_Os01g08960, LOC_Os01g09020, LOC_Os01g09110, LOC_Os01g09120, LOC_Os01g09130, LOC_Os01g09160, LOC_Os01g09212, LOC_Os01g09246, LOC_Os01g09280, LOC_Os01g09340, LOC_Os01g09400, LOC_Os01g09420, LOC_Os01g09500, LOC_Os01g09510,
LOC_Os01g09530, LOC_Os01g09560, LOC_Os01g09610, LOC_Os01g09650, LOC_Os01g09660, LOC_Os01g09665, LOC_Os01g09720, LOC_Os01g09750, LOC_Os01g09770, LOC_Os01g09790, LOC_Os01g09830, LOC_Os01g09870, LOC_Os01g09880, LOC_Os01g10000, LOC_Os01g10010, LOC_Os01g10040, LOC_Os01g10080, LOC_Os01g10150, LOC_Os01g10230, LOC_Os01g10240, LOC_Os01g10260, LOC_Os01g10280, LOC_Os01g10320, LOC_Os01g10340, LOC_Os01g10350,
LOC_Os01g10470, LOC_Os01g10480, LOC_Os01g10580, LOC_Os01g10600, LOC_Os01g10750, LOC_Os01g10760, LOC_Os01g10780, LOC_Os01g10790, LOC_Os01g10820, LOC_Os01g10850, LOC_Os01g10910, LOC_Os01g10930, LOC_Os01g10940, LOC_Os01g11000, LOC_Os01g11020, LOC_Os01g11080, LOC_Os01g11240, LOC_Os01g11260, LOC_Os01g11340, LOC_Os01g11350, LOC_Os01g11360, LOC_Os01g11500, LOC_Os01g11580, LOC_Os01g11740, LOC_Os01g11850,
LOC_Os01g11970, LOC_Os01g12020, LOC_Os01g12090, LOC_Os01g12140, LOC_Os01g12180, LOC_Os01g12220, LOC_Os01g12360, LOC_Os01g12381, LOC_Os01g12390, LOC_Os01g12460, LOC_Os01g12464, LOC_Os01g12470, LOC_Os01g12500, LOC_Os01g12520, LOC_Os01g12550, LOC_Os01g12590, LOC_Os01g12640, LOC_Os01g12670, LOC_Os01g12690, LOC_Os01g12720, LOC_Os01g12780, LOC_Os01g12870, LOC_Os01g12880, LOC_Os01g12920, LOC_Os01g12930,
LOC_Os01g12940, LOC_Os01g13010, LOC_Os01g13030, LOC_Os01g13050, LOC_Os01g13080, LOC_Os01g13100, LOC_Os01g13150, LOC_Os01g13170, LOC_Os01g13200, LOC_Os01g13270, LOC_Os01g13310, LOC_Os01g13320, LOC_Os01g13330, LOC_Os01g13590, LOC_Os01g13620, LOC_Os01g13630, LOC_Os01g13670, LOC_Os01g13700, LOC_Os01g13720, LOC_Os01g13730, LOC_Os01g13800, LOC_Os01g13810, LOC_Os01g13840, LOC_Os01g14000, LOC_Os01g14070,
LOC_Os01g14110, LOC_Os01g14120, LOC_Os01g14130, LOC_Os01g14170, LOC_Os01g14180, LOC_Os01g14190, LOC_Os01g14270, LOC_Os01g14280, LOC_Os01g14300, LOC_Os01g14320, LOC_Os01g14340, LOC_Os01g14410, LOC_Os01g14440, LOC_Os01g14450, LOC_Os01g14540, LOC_Os01g14730, LOC_Os01g14750, LOC_Os01g14840, LOC_Os01g14890, LOC_Os01g14900, LOC_Os01g14932, LOC_Os01g14960, LOC_Os01g14970, LOC_Os01g15020, LOC_Os01g15180,
LOC_Os01g15200, LOC_Os01g15210, LOC_Os01g15290, LOC_Os01g15300, LOC_Os01g15320, LOC_Os01g15380, LOC_Os01g15420, LOC_Os01g15510, LOC_Os01g15530, LOC_Os01g15590, LOC_Os01g15760, LOC_Os01g15780, LOC_Os01g15790, LOC_Os01g15800, LOC_Os01g15850, LOC_Os01g15860, LOC_Os01g15920, LOC_Os01g15934, LOC_Os01g15950, LOC_Os01g16000, LOC_Os01g16020, LOC_Os01g16100, LOC_Os01g16146, LOC_Os01g16200, LOC_Os01g16230,
LOC_Os01g16310, LOC_Os01g16320, LOC_Os01g16330, LOC_Os01g16340, LOC_Os01g16414, LOC_Os01g16440, LOC_Os01g16490, LOC_Os01g16560, LOC_Os01g16590, LOC_Os01g16640, LOC_Os01g16670, LOC_Os01g16714, LOC_Os01g16750, LOC_Os01g16790, LOC_Os01g16850, LOC_Os01g16890, LOC_Os01g16900, LOC_Os01g16910, LOC_Os01g16930, LOC_Os01g17000, LOC_Os01g17065, LOC_Os01g17120, LOC_Os01g17150, LOC_Os01g17180, LOC_Os01g17320,
LOC_Os01g17330, LOC_Os01g17360, LOC_Os01g17990, LOC_Os01g18000, LOC_Os01g18010, LOC_Os01g18030, LOC_Os01g18060, LOC_Os01g18070, LOC_Os01g18130, LOC_Os01g18150, LOC_Os01g18160, LOC_Os01g18200, LOC_Os01g18230, LOC_Os01g18250, LOC_Os01g18310, LOC_Os01g18320, LOC_Os01g18340, LOC_Os01g18350, LOC_Os01g18390, LOC_Os01g18410, LOC_Os01g18560, LOC_Os01g18584, LOC_Os01g18610, LOC_Os01g18680, LOC_Os01g18744,
LOC_Os01g18760, LOC_Os01g18770, LOC_Os01g18980, LOC_Os01g19000, LOC_Os01g19050, LOC_Os01g19080, LOC_Os01g19170, LOC_Os01g19210, LOC_Os01g19350, LOC_Os01g19470, LOC_Os01g19610, LOC_Os01g19640, LOC_Os01g19840, LOC_Os01g19894, LOC_Os01g19970, LOC_Os01g20070, LOC_Os01g20190, LOC_Os01g20206, LOC_Os01g20710, LOC_Os01g20850, LOC_Os01g20860, LOC_Os01g20894, LOC_Os01g21020, LOC_Os01g21110, LOC_Os01g21260,
LOC_Os01g21270, LOC_Os01g21290, LOC_Os01g21390, LOC_Os01g21490, LOC_Os01g21560, LOC_Os01g21590, LOC_Os01g21620, LOC_Os01g21680, LOC_Os01g21720, LOC_Os01g21750, LOC_Os01g21810, LOC_Os01g21940, LOC_Os01g22000, LOC_Os01g22070, LOC_Os01g22080, LOC_Os01g22430, LOC_Os01g22440, LOC_Os01g22490, LOC_Os01g22500, LOC_Os01g22600, LOC_Os01g22630, LOC_Os01g22650, LOC_Os01g22720, LOC_Os01g22740, LOC_Os01g22780,
LOC_Os01g22810, LOC_Os01g22850, LOC_Os01g23010, LOC_Os01g23180, LOC_Os01g23290, LOC_Os01g23330, LOC_Os01g23390, LOC_Os01g23460, LOC_Os01g23520, LOC_Os01g23640, LOC_Os01g23650, LOC_Os01g23660, LOC_Os01g23750, LOC_Os01g23770, LOC_Os01g23790, LOC_Os01g23810, LOC_Os01g23820, LOC_Os01g23900, LOC_Os01g24070, LOC_Os01g24190, LOC_Os01g24240, LOC_Os01g24260, LOC_Os01g24530, LOC_Os01g24620, LOC_Os01g24650,
LOC_Os01g24720, LOC_Os01g24740, LOC_Os01g24750, LOC_Os01g24760, LOC_Os01g24790, LOC_Os01g24930, LOC_Os01g24970, LOC_Os01g25020, LOC_Os01g25130, LOC_Os01g25189, LOC_Os01g25210, LOC_Os01g25240, LOC_Os01g25250, LOC_Os01g25260, LOC_Os01g25270, LOC_Os01g25520, LOC_Os01g25580, LOC_Os01g25600, LOC_Os01g25610, LOC_Os01g25660, LOC_Os01g25700, LOC_Os01g25890, LOC_Os01g25920, LOC_Os01g26060, LOC_Os01g26090,
LOC_Os01g26130, LOC_Os01g26400, LOC_Os01g26920, LOC_Os01g26980, LOC_Os01g27000, LOC_Os01g27020, LOC_Os01g27040, LOC_Os01g27080, LOC_Os01g27160, LOC_Os01g27410, LOC_Os01g27510, LOC_Os01g27790, LOC_Os01g27850, LOC_Os01g27880, LOC_Os01g27910, LOC_Os01g27990, LOC_Os01g28000, LOC_Os01g28150, LOC_Os01g28184, LOC_Os01g28290, LOC_Os01g28370, LOC_Os01g28490, LOC_Os01g28540, LOC_Os01g28580, LOC_Os01g28590,
LOC_Os01g28650, LOC_Os01g28680, LOC_Os01g28870, LOC_Os01g28950, LOC_Os01g28970, LOC_Os01g29040, LOC_Os01g29104, LOC_Os01g29150, LOC_Os01g29250, LOC_Os01g29290, LOC_Os01g29450, LOC_Os01g29507, LOC_Os01g29600, LOC_Os01g29710, LOC_Os01g29820, LOC_Os01g29830, LOC_Os01g29860, LOC_Os01g31170, LOC_Os01g31310, LOC_Os01g31629, LOC_Os01g31670, LOC_Os01g31780, LOC_Os01g31830, LOC_Os01g31890, LOC_Os01g31990,
LOC_Os01g32060, LOC_Os01g32170, LOC_Os01g32410, LOC_Os01g32550, LOC_Os01g32860, LOC_Os01g32890, LOC_Os01g32920, LOC_Os01g32940, LOC_Os01g32950, LOC_Os01g32964, LOC_Os01g32980, LOC_Os01g33050, LOC_Os01g33060, LOC_Os01g33450, LOC_Os01g33630, LOC_Os01g33650, LOC_Os01g33784, LOC_Os01g33900, LOC_Os01g33940, LOC_Os01g33980, LOC_Os01g34010, LOC_Os01g34030, LOC_Os01g34190, LOC_Os01g34200, LOC_Os01g34230,
LOC_Os01g34360, LOC_Os01g34390, LOC_Os01g34420, LOC_Os01g34440, LOC_Os01g34460, LOC_Os01g34470, LOC_Os01g34480, LOC_Os01g34520, LOC_Os01g34530, LOC_Os01g34610, LOC_Os01g34700, LOC_Os01g34720, LOC_Os01g34900, LOC_Os01g34940, LOC_Os01g34960, LOC_Os01g34990, LOC_Os01g35030, LOC_Os01g35040, LOC_Os01g35110, LOC_Os01g35140, LOC_Os01g35270, LOC_Os01g35310, LOC_Os01g35370, LOC_Os01g35430, LOC_Os01g35470,
LOC_Os01g35480, LOC_Os01g35530, LOC_Os01g35590, LOC_Os01g35730, LOC_Os01g35740, LOC_Os01g35760, LOC_Os01g35780, LOC_Os01g35789, LOC_Os01g35830, LOC_Os01g35910, LOC_Os01g35990, LOC_Os01g36090, LOC_Os01g36100, LOC_Os01g36110, LOC_Os01g36120, LOC_Os01g36200, LOC_Os01g36220, LOC_Os01g36229, LOC_Os01g36320, LOC_Os01g36340, LOC_Os01g36380, LOC_Os01g36390, LOC_Os01g36460, LOC_Os01g36480, LOC_Os01g36540,
LOC_Os01g36570, LOC_Os01g36610, LOC_Os01g36620, LOC_Os01g36630, LOC_Os01g36720, LOC_Os01g36772, LOC_Os01g36790, LOC_Os01g36840, LOC_Os01g36860, LOC_Os01g36984, LOC_Os01g37070, LOC_Os01g37090, LOC_Os01g37180, LOC_Os01g37220, LOC_Os01g37370, LOC_Os01g37390, LOC_Os01g37410, LOC_Os01g37510, LOC_Os01g37550, LOC_Os01g37600, LOC_Os01g37610, LOC_Os01g37720, LOC_Os01g37780, LOC_Os01g37800, LOC_Os01g37810,
LOC_Os01g37825, LOC_Os01g37860, LOC_Os01g37880, LOC_Os01g37900, LOC_Os01g37920, LOC_Os01g37950, LOC_Os01g37970, LOC_Os01g38180, LOC_Os01g38310, LOC_Os01g38440, LOC_Os01g38450, LOC_Os01g38530, LOC_Os01g38550, LOC_Os01g38580, LOC_Os01g38590, LOC_Os01g38620, LOC_Os01g38640, LOC_Os01g38660, LOC_Os01g38700, LOC_Os01g38710, LOC_Os01g38800, LOC_Os01g38910, LOC_Os01g38970, LOC_Os01g39080, LOC_Os01g39100,
LOC_Os01g39120, LOC_Os01g39136, LOC_Os01g39150, LOC_Os01g39170, LOC_Os01g39250, LOC_Os01g39320, LOC_Os01g39340, LOC_Os01g39464, LOC_Os01g39590, LOC_Os01g39670, LOC_Os01g39700, LOC_Os01g39760, LOC_Os01g39780, LOC_Os01g39950, LOC_Os01g39960, LOC_Os01g40000, LOC_Os01g40030, LOC_Os01g40080, LOC_Os01g40140, LOC_Os01g40240, LOC_Os01g40250, LOC_Os01g40320, LOC_Os01g40470, LOC_Os01g40499, LOC_Os01g40520,
LOC_Os01g40540, LOC_Os01g40560, LOC_Os01g40570, LOC_Os01g40620, LOC_Os01g40640, LOC_Os01g40650, LOC_Os01g40680, LOC_Os01g40690, LOC_Os01g40720, LOC_Os01g40760, LOC_Os01g40770, LOC_Os01g40810, LOC_Os01g40820, LOC_Os01g40990, LOC_Os01g41020, LOC_Os01g41040, LOC_Os01g41110, LOC_Os01g41210, LOC_Os01g41250, LOC_Os01g41280, LOC_Os01g41290, LOC_Os01g41300, LOC_Os01g41340, LOC_Os01g41480, LOC_Os01g41550,
LOC_Os01g41600, LOC_Os01g41680, LOC_Os01g41700, LOC_Os01g41720, LOC_Os01g41740, LOC_Os01g41760, LOC_Os01g41790, LOC_Os01g41820, LOC_Os01g41970, LOC_Os01g42020, LOC_Os01g42024, LOC_Os01g42040, LOC_Os01g42080, LOC_Os01g42100, LOC_Os01g42110, LOC_Os01g42120, LOC_Os01g42140, LOC_Os01g42210, LOC_Os01g42220, LOC_Os01g42370, LOC_Os01g42400, LOC_Os01g42420, LOC_Os01g42480, LOC_Os01g42490, LOC_Os01g42500,
LOC_Os01g42510, LOC_Os01g42540, LOC_Os01g42550, LOC_Os01g42600, LOC_Os01g42630, LOC_Os01g42640, LOC_Os01g42660, LOC_Os01g42870, LOC_Os01g42880, LOC_Os01g42909, LOC_Os01g42934, LOC_Os01g42950, LOC_Os01g42960, LOC_Os01g42980, LOC_Os01g42990, LOC_Os01g43060, LOC_Os01g43100, LOC_Os01g43130, LOC_Os01g43170, LOC_Os01g43200, LOC_Os01g43300, LOC_Os01g43310, LOC_Os01g43360, LOC_Os01g43370, LOC_Os01g43372,
LOC_Os01g43390, LOC_Os01g43440, LOC_Os01g43470, LOC_Os01g43510, LOC_Os01g43570, LOC_Os01g43630, LOC_Os01g43880, LOC_Os01g43895, LOC_Os01g44000, LOC_Os01g44100, LOC_Os01g44160, LOC_Os01g44180, LOC_Os01g44240, LOC_Os01g44320, LOC_Os01g44370, LOC_Os01g44970, LOC_Os01g45020, LOC_Os01g45050, LOC_Os01g45090, LOC_Os01g45130, LOC_Os01g45220, LOC_Os01g45290, LOC_Os01g45350, LOC_Os01g45410, LOC_Os01g45580,
LOC_Os01g45630, LOC_Os01g45640, LOC_Os01g45700, LOC_Os01g45770, LOC_Os01g45780, LOC_Os01g45850, LOC_Os01g45990, LOC_Os01g46090, LOC_Os01g46110, LOC_Os01g46200, LOC_Os01g46210, LOC_Os01g46300, LOC_Os01g46440, LOC_Os01g46554, LOC_Os01g46610, LOC_Os01g46650, LOC_Os01g46680, LOC_Os01g46720, LOC_Os01g46780, LOC_Os01g46800, LOC_Os01g46860, LOC_Os01g46870, LOC_Os01g46890, LOC_Os01g46900, LOC_Os01g47020,
LOC_Os01g47170, LOC_Os01g47190, LOC_Os01g47250, LOC_Os01g47480, LOC_Os01g47500, LOC_Os01g47570, LOC_Os01g47620, LOC_Os01g47630, LOC_Os01g47670, LOC_Os01g47710, LOC_Os01g47770, LOC_Os01g47780, LOC_Os01g47910, LOC_Os01g47980, LOC_Os01g48040, LOC_Os01g48070, LOC_Os01g48140, LOC_Os01g48170, LOC_Os01g48190, LOC_Os01g48220, LOC_Os01g48290, LOC_Os01g48320, LOC_Os01g48480, LOC_Os01g48810, LOC_Os01g48970,
LOC_Os01g49010, LOC_Os01g49110, LOC_Os01g49150, LOC_Os01g49154, LOC_Os01g49180, LOC_Os01g49210, LOC_Os01g49219, LOC_Os01g49290, LOC_Os01g49330, LOC_Os01g49440, LOC_Os01g49770, LOC_Os01g49810, LOC_Os01g49870, LOC_Os01g49890, LOC_Os01g49900, LOC_Os01g49960, LOC_Os01g49980, LOC_Os01g50040, LOC_Os01g50110, LOC_Os01g50370, LOC_Os01g50730, LOC_Os01g50740, LOC_Os01g50880, LOC_Os01g50970, LOC_Os01g51080,
LOC_Os01g51230, LOC_Os01g51250, LOC_Os01g51430, LOC_Os01g51480, LOC_Os01g51620, LOC_Os01g51634, LOC_Os01g51650, LOC_Os01g51690, LOC_Os01g51700, LOC_Os01g51730, LOC_Os01g51770, LOC_Os01g51890, LOC_Os01g51940, LOC_Os01g52020, LOC_Os01g52080, LOC_Os01g52090, LOC_Os01g52200, LOC_Os01g52260, LOC_Os01g52370, LOC_Os01g52410, LOC_Os01g52430, LOC_Os01g52440, LOC_Os01g52864, LOC_Os01g52910, LOC_Os01g52950,
LOC_Os01g53060, LOC_Os01g53070, LOC_Os01g53100, LOC_Os01g53140, LOC_Os01g53220, LOC_Os01g53230, LOC_Os01g53250, LOC_Os01g53280, LOC_Os01g53294, LOC_Os01g53360, LOC_Os01g53370, LOC_Os01g53440, LOC_Os01g53460, LOC_Os01g53500, LOC_Os01g53560, LOC_Os01g53590, LOC_Os01g53610, LOC_Os01g53630, LOC_Os01g53720, LOC_Os01g53820, LOC_Os01g53830, LOC_Os01g53850, LOC_Os01g53860, LOC_Os01g54020, LOC_Os01g54030,
LOC_Os01g54070, LOC_Os01g54230, LOC_Os01g54340, LOC_Os01g54540, LOC_Os01g54620, LOC_Os01g54630, LOC_Os01g54660, LOC_Os01g54714, LOC_Os01g54750, LOC_Os01g54770, LOC_Os01g54900, LOC_Os01g54910, LOC_Os01g54969, LOC_Os01g55010, LOC_Os01g55020, LOC_Os01g55060, LOC_Os01g55094, LOC_Os01g55250, LOC_Os01g55290, LOC_Os01g55300, LOC_Os01g55640, LOC_Os01g55730, LOC_Os01g55795, LOC_Os01g55830, LOC_Os01g55880,
LOC_Os01g55890, LOC_Os01g55960, LOC_Os01g56080, LOC_Os01g56090, LOC_Os01g56100, LOC_Os01g56110, LOC_Os01g56120, LOC_Os01g56140, LOC_Os01g56235, LOC_Os01g56450, LOC_Os01g56560, LOC_Os01g56620, LOC_Os01g56630, LOC_Os01g56680, LOC_Os01g56700, LOC_Os01g56740, LOC_Os01g56750, LOC_Os01g56810, LOC_Os01g56870, LOC_Os01g56990, LOC_Os01g57082, LOC_Os01g57250, LOC_Os01g57294, LOC_Os01g57310, LOC_Os01g57324,
LOC_Os01g57370, LOC_Os01g57410, LOC_Os01g57450, LOC_Os01g57480, LOC_Os01g57510, LOC_Os01g57620, LOC_Os01g57630, LOC_Os01g57790, LOC_Os01g57900, LOC_Os01g57910, LOC_Os01g58035, LOC_Os01g58080, LOC_Os01g58140, LOC_Os01g58150, LOC_Os01g58160, LOC_Os01g58230, LOC_Os01g58390, LOC_Os01g58400, LOC_Os01g58500, LOC_Os01g58510, LOC_Os01g58700, LOC_Os01g58740, LOC_Os01g58750, LOC_Os01g58754, LOC_Os01g58770,
LOC_Os01g58780, LOC_Os01g58870, LOC_Os01g58880, LOC_Os01g58890, LOC_Os01g58980, LOC_Os01g58990, LOC_Os01g59009, LOC_Os01g59050, LOC_Os01g59060, LOC_Os01g59110, LOC_Os01g59170, LOC_Os01g59240, LOC_Os01g59320, LOC_Os01g59340, LOC_Os01g59440, LOC_Os01g59510, LOC_Os01g59520, LOC_Os01g59610, LOC_Os01g59730, LOC_Os01g59750, LOC_Os01g59790, LOC_Os01g59860, LOC_Os01g59940, LOC_Os01g59970, LOC_Os01g59980,
LOC_Os01g59990, LOC_Os01g60000, LOC_Os01g60080, LOC_Os01g60090, LOC_Os01g60150, LOC_Os01g60170, LOC_Os01g60430, LOC_Os01g60500, LOC_Os01g60660, LOC_Os01g60670, LOC_Os01g60710, LOC_Os01g60760, LOC_Os01g60790, LOC_Os01g60920, LOC_Os01g61000, LOC_Os01g61170, LOC_Os01g61210, LOC_Os01g61220, LOC_Os01g61300, LOC_Os01g61320, LOC_Os01g61335, LOC_Os01g61350, LOC_Os01g61450, LOC_Os01g61510, LOC_Os01g61530,
LOC_Os01g61540, LOC_Os01g61630, LOC_Os01g61660, LOC_Os01g61690, LOC_Os01g61814, LOC_Os01g61840, LOC_Os01g61930, LOC_Os01g61970, LOC_Os01g62020, LOC_Os01g62060, LOC_Os01g62090, LOC_Os01g62120, LOC_Os01g62140, LOC_Os01g62180, LOC_Os01g62210, LOC_Os01g62360, LOC_Os01g62450, LOC_Os01g62480, LOC_Os01g62560, LOC_Os01g62640, LOC_Os01g62690, LOC_Os01g62710, LOC_Os01g62800, LOC_Os01g62900, LOC_Os01g62910,
LOC_Os01g63030, LOC_Os01g63080, LOC_Os01g63120, LOC_Os01g63160, LOC_Os01g63260, LOC_Os01g63310, LOC_Os01g63330, LOC_Os01g63400, LOC_Os01g63460, LOC_Os01g63510, LOC_Os01g63530, LOC_Os01g63710, LOC_Os01g63750, LOC_Os01g63910, LOC_Os01g63950, LOC_Os01g64010, LOC_Os01g64030, LOC_Os01g64090, LOC_Os01g64120, LOC_Os01g64300, LOC_Os01g64360, LOC_Os01g64380, LOC_Os01g64520, LOC_Os01g64600, LOC_Os01g64690,
LOC_Os01g64710, LOC_Os01g64750, LOC_Os01g64790, LOC_Os01g64800, LOC_Os01g64820, LOC_Os01g64880, LOC_Os01g64900, LOC_Os01g64980, LOC_Os01g64990, LOC_Os01g65000, LOC_Os01g65140, LOC_Os01g65150, LOC_Os01g65260, LOC_Os01g65300, LOC_Os01g65320, LOC_Os01g65330, LOC_Os01g65350, LOC_Os01g65380, LOC_Os01g65560, LOC_Os01g65690, LOC_Os01g65730, LOC_Os01g65750, LOC_Os01g65760, LOC_Os01g65800, LOC_Os01g65840,
LOC_Os01g65900, LOC_Os01g65920, LOC_Os01g65940, LOC_Os01g66020, LOC_Os01g66200, LOC_Os01g66230, LOC_Os01g66280, LOC_Os01g66360, LOC_Os01g66520, LOC_Os01g66560, LOC_Os01g66570, LOC_Os01g66620, LOC_Os01g66800, LOC_Os01g66810, LOC_Os01g66960, LOC_Os01g67110, LOC_Os01g67160, LOC_Os01g67170, LOC_Os01g67180, LOC_Os01g67210, LOC_Os01g67220, LOC_Os01g67280, LOC_Os01g67350, LOC_Os01g67430, LOC_Os01g67450,
LOC_Os01g67480, LOC_Os01g67530, LOC_Os01g67550, LOC_Os01g67570, LOC_Os01g67600, LOC_Os01g67670, LOC_Os01g67700, LOC_Os01g67720, LOC_Os01g67730, LOC_Os01g67750, LOC_Os01g67900, LOC_Os01g67930, LOC_Os01g67950, LOC_Os01g68120, LOC_Os01g68179, LOC_Os01g68210, LOC_Os01g68230, LOC_Os01g68240, LOC_Os01g68310, LOC_Os01g68330, LOC_Os01g68390, LOC_Os01g68400, LOC_Os01g68420, LOC_Os01g68440, LOC_Os01g68450,
LOC_Os01g68524, LOC_Os01g68640, LOC_Os01g68670, LOC_Os01g68700, LOC_Os01g68710, LOC_Os01g68800, LOC_Os01g68810, LOC_Os01g68830, LOC_Os01g68860, LOC_Os01g68920, LOC_Os01g68970, LOC_Os01g69090, LOC_Os01g69200, LOC_Os01g69210, LOC_Os01g69240, LOC_Os01g69270, LOC_Os01g69290, LOC_Os01g69890, LOC_Os01g69970, LOC_Os01g69980, LOC_Os01g69990, LOC_Os01g70050, LOC_Os01g70080, LOC_Os01g70130, LOC_Os01g70150,
LOC_Os01g70290, LOC_Os01g70320, LOC_Os01g70330, LOC_Os01g70430, LOC_Os01g70590, LOC_Os01g70640, LOC_Os01g70660, LOC_Os01g70670, LOC_Os01g70690, LOC_Os01g70800, LOC_Os01g70820, LOC_Os01g70880, LOC_Os01g70990, LOC_Os01g71020, LOC_Os01g71180, LOC_Os01g71250, LOC_Os01g71360, LOC_Os01g71460, LOC_Os01g71490, LOC_Os01g71510, LOC_Os01g71540, LOC_Os01g71590, LOC_Os01g71620, LOC_Os01g71650, LOC_Os01g71750,
LOC_Os01g71840, LOC_Os01g71980, LOC_Os01g72190, LOC_Os01g72205, LOC_Os01g72210, LOC_Os01g72220, LOC_Os01g72270, LOC_Os01g72350, LOC_Os01g72380, LOC_Os01g72590, LOC_Os01g72710, LOC_Os01g72720, LOC_Os01g72780, LOC_Os01g72890, LOC_Os01g72940, LOC_Os01g73000, LOC_Os01g73070, LOC_Os01g73100, LOC_Os01g73110, LOC_Os01g73180, LOC_Os01g73210, LOC_Os01g73230, LOC_Os01g73234, LOC_Os01g73280, LOC_Os01g73440,
LOC_Os01g73450, LOC_Os01g73460, LOC_Os01g73480, LOC_Os01g73540, LOC_Os01g73550, LOC_Os01g73790, LOC_Os01g73800, LOC_Os01g73850, LOC_Os01g73950, LOC_Os01g74000, LOC_Os01g74020, LOC_Os01g74050, LOC_Os01g74060, LOC_Os01g74100, LOC_Os01g74130, LOC_Os01g74170, LOC_Os01g74180, LOC_Os01g74230, LOC_Os01g74260, LOC_Os01g74280, LOC_Os01g74330, LOC_Os01g74360, LOC_Os01g74460, LOC_Os01g74500, LOC_Os01g74520,
LOC_Os01g74610, LOC_Os01g74630, LOC_Os01g74680, LOC_Os02g01020, LOC_Os02g01080, LOC_Os02g01110, LOC_Os02g01160, LOC_Os02g01190, LOC_Os02g01230, LOC_Os02g01250, LOC_Os02g01275, LOC_Os02g01332, LOC_Os02g01340, LOC_Os02g01390, LOC_Os02g01480, LOC_Os02g01580, LOC_Os02g01610, LOC_Os02g01640, LOC_Os02g01670, LOC_Os02g01720, LOC_Os02g01740, LOC_Os02g01760, LOC_Os02g01765, LOC_Os02g01850, LOC_Os02g01920,
LOC_Os02g01930, LOC_Os02g01940, LOC_Os02g01990, LOC_Os02g02030, LOC_Os02g02130, LOC_Os02g02180, LOC_Os02g02270, LOC_Os02g02290, LOC_Os02g02350, LOC_Os02g02360, LOC_Os02g02380, LOC_Os02g02390, LOC_Os02g02424, LOC_Os02g02500, LOC_Os02g02570, LOC_Os02g02620, LOC_Os02g02640, LOC_Os02g02720, LOC_Os02g02730, LOC_Os02g02740, LOC_Os02g02750, LOC_Os02g02770, LOC_Os02g02890, LOC_Os02g02900, LOC_Os02g02950,
LOC_Os02g02990, LOC_Os02g03000, LOC_Os02g03030, LOC_Os02g03050, LOC_Os02g03140, LOC_Os02g03230, LOC_Os02g03250, LOC_Os02g03260, LOC_Os02g03340, LOC_Os02g03460, LOC_Os02g03520, LOC_Os02g03530, LOC_Os02g03540, LOC_Os02g03560, LOC_Os02g03590, LOC_Os02g03600, LOC_Os02g03620, LOC_Os02g03700, LOC_Os02g03720, LOC_Os02g03810, LOC_Os02g03820, LOC_Os02g03870, LOC_Os02g03880, LOC_Os02g03920, LOC_Os02g03930,
LOC_Os02g03990, LOC_Os02g04160, LOC_Os02g04240, LOC_Os02g04260, LOC_Os02g04270, LOC_Os02g04420, LOC_Os02g04430, LOC_Os02g04460, LOC_Os02g04490, LOC_Os02g04540, LOC_Os02g04550, LOC_Os02g04560, LOC_Os02g04610, LOC_Os02g04660, LOC_Os02g04700, LOC_Os02g04725, LOC_Os02g04730, LOC_Os02g04750, LOC_Os02g04800, LOC_Os02g04810, LOC_Os02g04850, LOC_Os02g04924, LOC_Os02g04945, LOC_Os02g04970, LOC_Os02g04980,
LOC_Os02g05020, LOC_Os02g05040, LOC_Os02g05050, LOC_Os02g05070, LOC_Os02g05090, LOC_Os02g05120, LOC_Os02g05130, LOC_Os02g05160, LOC_Os02g05170, LOC_Os02g05199, LOC_Os02g05280, LOC_Os02g05320, LOC_Os02g05340, LOC_Os02g05360, LOC_Os02g05365, LOC_Os02g05390, LOC_Os02g05420, LOC_Os02g05430, LOC_Os02g05440, LOC_Os02g05460, LOC_Os02g05520, LOC_Os02g05610, LOC_Os02g05620, LOC_Os02g05790, LOC_Os02g05800,
LOC_Os02g05810, LOC_Os02g05860, LOC_Os02g06040, LOC_Os02g06060, LOC_Os02g06150, LOC_Os02g06270, LOC_Os02g06300, LOC_Os02g06320, LOC_Os02g06330, LOC_Os02g06340, LOC_Os02g06410, LOC_Os02g06440, LOC_Os02g06460, LOC_Os02g06540, LOC_Os02g06570, LOC_Os02g06580, LOC_Os02g06605, LOC_Os02g06700, LOC_Os02g06725, LOC_Os02g06770, LOC_Os02g06810, LOC_Os02g06830, LOC_Os02g06850, LOC_Os02g06860, LOC_Os02g06880,
LOC_Os02g06980, LOC_Os02g07000, LOC_Os02g07060, LOC_Os02g07070, LOC_Os02g07090, LOC_Os02g07160, LOC_Os02g07240, LOC_Os02g07330, LOC_Os02g07350, LOC_Os02g07370, LOC_Os02g07390, LOC_Os02g07420, LOC_Os02g07450, LOC_Os02g07490, LOC_Os02g07530, LOC_Os02g07560, LOC_Os02g07630, LOC_Os02g07680, LOC_Os02g07690, LOC_Os02g07740, LOC_Os02g07770, LOC_Os02g07810, LOC_Os02g07890, LOC_Os02g07940, LOC_Os02g08000,
LOC_Os02g08018, LOC_Os02g08030, LOC_Os02g08050, LOC_Os02g08060, LOC_Os02g08070, LOC_Os02g08080, LOC_Os02g08090, LOC_Os02g08120, LOC_Os02g08160, LOC_Os02g08170, LOC_Os02g08180, LOC_Os02g08190, LOC_Os02g08200, LOC_Os02g08300, LOC_Os02g08330, LOC_Os02g08350, LOC_Os02g08380, LOC_Os02g08400, LOC_Os02g08470, LOC_Os02g08490, LOC_Os02g08520, LOC_Os02g08544, LOC_Os02g09150, LOC_Os02g09280, LOC_Os02g09290,
LOC_Os02g09310, LOC_Os02g09359, LOC_Os02g09440, LOC_Os02g09510, LOC_Os02g09520, LOC_Os02g09530, LOC_Os02g09540, LOC_Os02g09550, LOC_Os02g09569, LOC_Os02g09650, LOC_Os02g09670, LOC_Os02g09690, LOC_Os02g09750, LOC_Os02g09780, LOC_Os02g09880, LOC_Os02g09890, LOC_Os02g09900, LOC_Os02g09910, LOC_Os02g10000, LOC_Os02g10060, LOC_Os02g10260, LOC_Os02g10280, LOC_Os02g10300, LOC_Os02g10370, LOC_Os02g10380,
LOC_Os02g10450, LOC_Os02g10490, LOC_Os02g10520, LOC_Os02g10540, LOC_Os02g10680, LOC_Os02g10690, LOC_Os02g10750, LOC_Os02g10930, LOC_Os02g10950, LOC_Os02g11020, LOC_Os02g11030, LOC_Os02g11080, LOC_Os02g11700, LOC_Os02g11740, LOC_Os02g11760, LOC_Os02g11920, LOC_Os02g11940, LOC_Os02g11950, LOC_Os02g12120, LOC_Os02g12130, LOC_Os02g12140, LOC_Os02g12170, LOC_Os02g12220, LOC_Os02g12290, LOC_Os02g12330

Regulon: LOC_Os03g15660 targets
